Metabolic network seed_Seed122586_1 of Neisseria meningitidis serogroup B (strain ATCC BAA-335 / MC58): one group of reactions.

- RXN0-5118.c (rxn08710): ADP-L-glycero-beta-D-manno-heptose + alpha-Kdo-(2->4)-alpha-Kdo-(2->6)-lipid A (E. coli) <=> ADP + H(+) + L-alpha-D-Hep-(1->5)-[alpha-Kdo-(2->4)]-alpha-Kdo-(2->6)-lipid A (E. coli) [cytoplasm]. Genes: peg.2075
- Nicotinate-nucleotide:dimethylbenzimidazole phospho-D-ribosyltransferase (rxn02897): nicotinate beta-D-ribonucleotide + 5,6-dimethylbenzimidazole <=> alpha-ribazole 5'-phosphate + H(+) + nicotinate [cytoplasm]
- GMP:diphosphate 5-phospho-alpha-D-ribosyltransferase (rxn00915): 5-phospho-alpha-D-ribose 1-diphosphate + guanine => GMP + diphosphate [cytoplasm]. Genes: peg.1971
- IMP:diphosphate phospho-D-ribosyltransferase (rxn00836): 5-phospho-alpha-D-ribose 1-diphosphate + hypoxanthine => IMP + diphosphate [cytoplasm]. Genes: peg.1971
- UDP-2,3-bis(3-hydroxytetradecanoyl)glucosamine:2,3-bis-(3-hydroxytetradecanoyl)-alpha-D-glucosaminyl-1-phosphate 2,3-bis(3-hydroxytetradecanoyl)-glucosaminyltransferase (rxn03159): UDP + lipid A disaccharide (E. coli) + H(+) <=> UDP-2-N,3-O-bis[(3R)-3-hydroxytetradecanoyl]-alpha-D-glucosamine + 2-N,3-O-bis[(3R)-3-hydroxytetradecanoyl]-alpha-D-glucosaminyl 1-phosphate [cytoplasm]. Genes: peg.191
- 1-(5-phospho-D-ribosyl)-ATP:diphosphate phospho-alpha-D-ribosyl-transferase (rxn00789): 5-phospho-alpha-D-ribose 1-diphosphate + ATP => diphosphate + 1-(5-phospho-beta-D-ribosyl)-ATP [cytoplasm]. Genes: peg.1519 and peg.790
- 5-phosphoribosylamine:diphosphate phospho-alpha-D-ribosyltransferase (glutamate-amidating) (rxn00790): 5-phospho-alpha-D-ribose 1-diphosphate + L-glutamine + H2O => diphosphate + 5-phospho-beta-D-ribosylamine + L-glutamate [cytoplasm]. Genes: peg.666
- Nicotinate D-ribonucleotide:diphosphate phosphoribosyltransferase (rxn01265): nicotinate beta-D-ribonucleotide + diphosphate <=> 5-phospho-alpha-D-ribose 1-diphosphate + H(+) + nicotinate [cytoplasm]. Genes: peg.1447
- Nicotinate-nucleotide:pyrophosphate phosphoribosyltransferase (carboxylating) (rxn02402): 5-phospho-alpha-D-ribose 1-diphosphate + 2 H(+) + quinolinate => nicotinate beta-D-ribonucleotide + diphosphate + CO2 [cytoplasm]. Genes: peg.379
- Orotidine-5'-phosphate:diphosphate phospho-alpha-D-ribosyl-transferase (rxn01362): 5-phospho-alpha-D-ribose 1-diphosphate + orotate => orotidine 5'-phosphate + diphosphate [cytoplasm]. Genes: peg.1804
- XMP:pyrophosphate phosphoribosyltransferase (rxn01544): 5-phospho-alpha-D-ribose 1-diphosphate + xanthine => XMP + diphosphate [cytoplasm]. Genes: peg.1971
- AMP:diphosphate phospho-D-ribosyltransferase (rxn00139): 5-phospho-alpha-D-ribose 1-diphosphate + adenine => diphosphate + AMP [cytoplasm]. Genes: peg.1601
- N-(5-Phospho-D-ribosyl)anthranilate:pyrophosphate phosphoribosyl-transferase (rxn00791): 5-phospho-alpha-D-ribose 1-diphosphate + anthranilate => diphosphate + N-(5-phospho-beta-D-ribosyl)anthranilate [cytoplasm]. Genes: peg.939
- CMP-3-deoxy-D-manno-oct-2-ulosonate:lipid IVA 3-deoxy-D-manno-oct-2-ulosonate transferase (rxn03182): alpha-Kdo-(2->6)-lipid IVA (E. coli) + CMP + H(+) <=> CMP-3-deoxy-beta-D-manno-octulosonate + lipid IVA (E. coli) [cytoplasm]. Genes: peg.14
- CMP-3-deoxy-D-manno-oct-2-ulosonate:(KDO)-lipid IVA 3-deoxy-D-manno-oct-2-ulosonate transferase (rxn03439): alpha-Kdo-(2->6)-lipid IVA (E. coli) + CMP-3-deoxy-beta-D-manno-octulosonate <=> CMP + alpha-Kdo-(2->4)-alpha-Kdo-(2->6)-lipid IVA (E. coli) + H(+) [cytoplasm]. Genes: peg.14
- UDP-N-acetyl-D-glucosamine:N-acetyl-alpha-D-muramyl(oyl-L-Ala-gamma-D-Glu-L-Lys-D-Ala-D-Ala)-diphosphoundecaprenol 4-beta-N-acetylglucosaminlytransferase (rxn03933): UDP + beta-D-GlcNAc-(1->4)-Mur2Ac(oyl-L-Ala-gamma-D-Glu-L-Lys-D-Ala-D-Ala)-di-trans,octa-cis-undecaprenyl diphosphate + H(+) <=> UDP-N-acetyl-alpha-D-glucosamine + Mur2Ac(oyl-L-Ala-gamma-D-Glu-L-Lys-D-Ala-D-Ala)-di-trans,octa-cis-undecaprenyl diphosphate [cytoplasm]. Genes: peg.404
- alpha,alpha-Trehalose:orthophosphate beta-D-glucosyltransferase (rxn01966): D-glucose + beta-D-glucose 1-phosphate <=> alpha,alpha-trehalose + phosphate [cytoplasm]. Genes: peg.373
- UDP-N-acetyl-D-glucosamine:undecaprenyl-diphospho-N-acetylmuramoyl-L-alanyl-gamma-D-glutamyl-meso-2,6-diaminopimeloyl-D-alanyl-D-alanine 4-beta-N-acetylglucosaminlytransferase (rxn03408): UDP + di-trans,octa-cis-undecaprenyl diphospho-[N-acetyl-alpha-D-glucosaminyl-(1->4)]-N-acetyl-alpha-D-muramoyl-L-alanyl-D-glutamyl-meso-2,6-diaminopimeloyl-D-alanyl-D-alanine + H(+) <=> UDP-N-acetyl-alpha-D-glucosamine + di-trans,octa-cis-undecaprenyl diphospho-N-acetyl-alpha-D-muramoyl-L-alanyl-D-glutamyl-meso-2,6-diaminopimeloyl-D-alanyl-D-alanine [cytoplasm]. Genes: peg.404
- Maltose:phosphate 1-beta-D-glucosyltransferase (rxn01132): D-glucose + beta-D-glucose 1-phosphate <=> D-maltose + phosphate [cytoplasm]. Genes: peg.373
- UMP:diphosphate phospho-alpha-D-ribosyltransferase (rxn00711): 5-phospho-alpha-D-ribose 1-diphosphate + Uracil => diphosphate + UMP [cytoplasm]. Genes: peg.750

Group: Transferases: glycosyltransferases (EC 2.4)
